Phosphatidylethanolamine biosynthesis in Shouchella lonarensis

Class: Phospholipid metabolism. Proteins placed by automatic annotation (unreviewed entries).

Other members. Genes: SAMN05421737_1062 (A0A1G6JI78)
